Trehalose biosynthesis in Streptomyces harbinensis

Class: Glycan biosynthesis. Proteins placed by automatic annotation (unreviewed entries).

Member: trehalose-phosphatase (EC 3.1.3.12). Genes: SAMN05444716_101197 (A0A1I6P0U2)
  alpha,alpha-trehalose 6-phosphate + H2O = alpha,alpha-trehalose + phosphate [RHEA:23420]
Other members. Genes: SAMN05444716_101695 (A0A1I6PSE2)
